Pathway: Cysteine and methionine metabolism - Pelobacter propionicus
KEGG pathway ppd00270
Organism: Pelobacter propionicus (Prokaryotes > Bacteria > Thermodesulfobacteriota > Pelobacter)
Projected from a reference pathway through KEGG orthologs, so not all of it need apply to this organism.
Class: Metabolism > Amino acid metabolism

Methionine biosynthesis, aspartate => homoserine => methionine (module M00017, complete in this genome):
(1) L-Aspartate => 4-Phospho-L-aspartate. ATP + L-Aspartate <=> ADP + 4-Phospho-L-aspartate (R00480, EC 2.7.2.4). Catalysed by aspartate kinase: Ppro_2262.
(2) 4-Phospho-L-aspartate => L-Aspartate 4-semialdehyde. L-Aspartate 4-semialdehyde + Orthophosphate + NADP+ <=> 4-Phospho-L-aspartate + NADPH + H+ (R02291, EC 1.2.1.11). Catalysed by aspartate-semialdehyde dehydrogenase: Ppro_0046, Ppro_0047.
(3) L-Aspartate 4-semialdehyde <=> L-Homoserine. L-Homoserine + NAD+ <=> L-Aspartate 4-semialdehyde + NADH + H+ (R01773, EC 1.1.1.3). Catalysed by homoserine dehydrogenase: Ppro_1294. Alternatively: L-Homoserine + NADP+ <=> L-Aspartate 4-semialdehyde + NADPH + H+ (R01775, EC 1.1.1.3). Catalysed by homoserine dehydrogenase: Ppro_1294.
(4) L-Homoserine <=> O-Succinyl-L-homoserine. Succinyl-CoA + L-Homoserine <=> CoA + O-Succinyl-L-homoserine (R01777, EC 2.3.1.46). Catalysed by homoserine O-acetyltransferase/O-succinyltransferase: Ppro_3500.
(5) O-Succinyl-L-homoserine => L-Cystathionine. O-Succinyl-L-homoserine + L-Cysteine <=> L-Cystathionine + Succinate (R03260, EC 2.5.1.48). Catalysed by cystathionine gamma-synthase: Ppro_1830.
(6) From the product of step 3: L-Homoserine => O-Phospho-L-homoserine. Reaction R01771. No gene is listed for this step.
(7) O-Phospho-L-homoserine => L-Cystathionine. Reaction R13363. No gene is listed for this step.
(8) L-Cystathionine => L-Homocysteine. L-Cystathionine + H2O <=> L-Homocysteine + Ammonia + Pyruvate (R01286, EC 4.4.1.13). Catalysed by cysteine-S-conjugate beta-lyase: Ppro_1831; cysteine-S-conjugate beta-lyase: Ppro_1998.
(9) L-Homocysteine => L-Methionine. 5-Methyltetrahydrofolate + L-Homocysteine <=> Tetrahydrofolate + L-Methionine (R00946, EC 2.1.1.13). Catalysed by 5-methyltetrahydrofolate--homocysteine methyltransferase: Ppro_1413; methionine synthase / methylenetetrahydrofolate reductase (NADH): Ppro_0283.

Cysteine biosynthesis, serine => cysteine (module M00021, complete in this genome):
(1) L-Serine <=> O-Acetyl-L-serine. L-Serine + Acetyl-CoA <=> O-Acetyl-L-serine + CoA (R00586, EC 2.3.1.30). Catalysed by serine O-acetyltransferase: Ppro_0748.
(2) O-Acetyl-L-serine + Hydrogen sulfide => L-Cysteine. O-Acetyl-L-serine + Hydrogen sulfide <=> L-Cysteine + Acetate (R00897, EC 2.5.1.47). Catalysed by cysteine synthase: Ppro_1832.

Methionine degradation (module M00035, partly present):
(1) L-Methionine => S-Adenosyl-L-methionine. Orthophosphate + Diphosphate + S-Adenosyl-L-methionine <=> ATP + L-Methionine + H2O (R00177, EC 2.5.1.6). Catalysed by S-adenosylmethionine synthetase: Ppro_0044, Ppro_2839.
(2) S-Adenosyl-L-methionine => S-Adenosyl-L-homocysteine. S-Adenosyl-L-methionine + DNA cytosine <=> S-Adenosyl-L-homocysteine + 5-Methylcytosine in DNA (R04858, EC 2.1.1.37). Catalysed by DNA (cytosine-5)-methyltransferase 1: Ppro_3855.
(3) S-Adenosyl-L-homocysteine => L-Homocysteine. S-Adenosyl-L-homocysteine + H2O <=> Adenosine + L-Homocysteine (R00192, EC 3.13.2.1). Catalysed by adenosylhomocysteinase: Ppro_0041.
(4) L-Serine + L-Homocysteine => L-Cystathionine. Reaction R01290. No gene is listed for this step.

Further reactions:
5'-Methylthioadenosine => 5-Methylthio-D-ribose. 5'-Methylthioadenosine + H2O <=> Adenine + 5-Methylthio-D-ribose (R01401, EC 3.2.2.9). Catalysed by adenosylhomocysteine nucleosidase: Ppro_0302.
5'-Methylthioadenosine => S-Methyl-5-thio-D-ribose 1-phosphate. 5'-Methylthioadenosine + Orthophosphate <=> Adenine + S-Methyl-5-thio-D-ribose 1-phosphate (R01402, EC 2.4.2.28). Catalysed by 5'-methylthioadenosine phosphorylase: Ppro_0431; purine-nucleoside/S-methyl-5'-thioadenosine phosphorylase / adenosine deaminase: Ppro_0281.
S-Methyl-5-thio-D-ribose 1-phosphate <=> S-Methyl-5-thio-D-ribulose 1-phosphate (R04420, EC 5.3.1.23). Catalysed by methylthioribose-1-phosphate isomerase: Ppro_0510.
S-Adenosyl-L-homocysteine => S-Ribosyl-L-homocysteine. S-Adenosyl-L-homocysteine + H2O <=> S-Ribosyl-L-homocysteine + Adenine (R00194, EC 3.2.2.9). Catalysed by adenosylhomocysteine nucleosidase: Ppro_0302.
Methanethiol => L-Methionine. O-Acetyl-L-homoserine + Methanethiol <=> L-Methionine + Acetate (R00651, EC 2.5.1.49). Catalysed by O-acetylhomoserine (thiol)-lyase: Ppro_1787.
L-Homoserine => O-Acetyl-L-homoserine. Acetyl-CoA + L-Homoserine <=> CoA + O-Acetyl-L-homoserine (R01776, EC 2.3.1.31). Catalysed by homoserine O-acetyltransferase/O-succinyltransferase: Ppro_3500.
O-Acetyl-L-homoserine => L-Homocysteine. O-Acetyl-L-homoserine + Hydrogen sulfide <=> L-Homocysteine + Acetate (R01287, EC 2.5.1.49). Catalysed by O-acetylhomoserine (thiol)-lyase: Ppro_1787.
O-Acetyl-L-homoserine => L-Homocysteine. O-Acetyl-L-homoserine + Thiosulfate + Thioredoxin + H+ <=> L-Homocysteine + Sulfite + Thioredoxin disulfide + Acetate (R02026). Catalysed by cystathionine gamma-synthase: Ppro_1830; O-acetylhomoserine (thiol)-lyase: Ppro_1787.
O-Acetyl-L-homoserine => L-Cystathionine. O-Acetyl-L-homoserine + L-Cysteine <=> L-Cystathionine + Acetate (R03217, EC 2.5.1.48). Catalysed by cystathionine gamma-synthase: Ppro_1830.
O-Succinyl-L-homoserine => 2-Oxobutanoate. O-Succinyl-L-homoserine + H2O <=> 2-Oxobutanoate + Succinate + Ammonia (R00999, EC 2.5.1.48). Catalysed by cystathionine gamma-synthase: Ppro_1830.
2-Oxobutanoate <=> (S)-2-Aminobutanoate. (S)-2-Aminobutanoate + 2-Oxoglutarate <=> 2-Oxobutanoate + L-Glutamate (R10991, EC 2.6.1.42). Catalysed by branched-chain amino acid aminotransferase: Ppro_1335.
O-Succinyl-L-homoserine => L-Homocysteine. O-Succinyl-L-homoserine + Hydrogen sulfide <=> L-Homocysteine + Succinate (R01288, EC 2.5.1.48). Catalysed by cystathionine gamma-synthase: Ppro_1830.
L-Cysteine <=> Pyruvate. L-Cysteine + H2O <=> Hydrogen sulfide + Pyruvate + Ammonia (R00782, EC 4.4.1.13). Catalysed by cysteine-S-conjugate beta-lyase: Ppro_1831; cysteine-S-conjugate beta-lyase: Ppro_1998.
3-Sulfino-L-alanine => 3-Sulfinylpyruvate. 3-Sulfino-L-alanine + 2-Oxoglutarate <=> 3-Sulfinylpyruvate + L-Glutamate (R02619, EC 2.6.1.1). Catalysed by aspartate aminotransferase: Ppro_2189; aspartate aminotransferase: Ppro_1046.
L-Cysteine <=> Mercaptopyruvate. L-Cysteine + 2-Oxoglutarate <=> Mercaptopyruvate + Glutamate (R00896, EC 2.6.1.1). Catalysed by aspartate aminotransferase: Ppro_2189; aspartate aminotransferase: Ppro_1046.
L-Cysteate <=> 3-Sulfopyruvate. L-Cysteate + 2-Oxoglutarate <=> 3-Sulfopyruvate + L-Glutamate (R02433, EC 2.6.1.1). Catalysed by aspartate aminotransferase: Ppro_2189; aspartate aminotransferase: Ppro_1046.
L-Cystine => Thiocysteine. L-Cystine + H2O <=> Pyruvate + Ammonia + Thiocysteine (R02408, EC 4.4.1.13). Catalysed by cysteine-S-conjugate beta-lyase: Ppro_1831; cysteine-S-conjugate beta-lyase: Ppro_1998.
O-Phospho-L-serine <=> 3-Phosphonooxypyruvate. O-Phospho-L-serine + 2-Oxoglutarate <=> 3-Phosphonooxypyruvate + L-Glutamate (R04173, EC 2.6.1.52). Catalysed by phosphoserine aminotransferase: Ppro_0735.
3-Phosphonooxypyruvate <=> 3-Phospho-D-glycerate. 3-Phospho-D-glycerate + NAD+ <=> 3-Phosphonooxypyruvate + NADH + H+ (R01513, EC 1.1.1.95). Catalysed by D-3-phosphoglycerate dehydrogenase / 2-oxoglutarate reductase: Ppro_0734, Ppro_1699.
O-Phospho-L-serine => L-Cysteine. O-Phospho-L-serine + Hydrogen sulfide <=> L-Cysteine + Orthophosphate (R07274, EC 2.5.1.47). Catalysed by cysteine synthase: Ppro_1832.
O-Acetyl-L-serine => S-Sulfo-L-cysteine. O-Acetyl-L-serine + Thiosulfate <=> S-Sulfo-L-cysteine + Acetate (R03132, EC 2.5.1.144). Catalysed by S-sulfo-L-cysteine synthase (O-acetyl-L-serine-dependent): Ppro_3359.
(2R)-3-Sulfolactate <=> 3-Sulfopyruvate. (2R)-3-Sulfolactate + NAD+ <=> 3-Sulfopyruvate + NADH + H+ (R07136, EC 1.1.1.37). Catalysed by malate dehydrogenase: Ppro_2327.

Modules complete in this genome:
Cysteine biosynthesis, serine => cysteine (M00021)
Methionine biosynthesis, aspartate => homoserine => methionine (M00017)
